A KEGG organism pathway
Organism: Pieris rapae (cabbage white) (Eukaryotes > Animals > Insects > Lepidoptera)
Projected from a reference pathway through KEGG orthologs, so not all of it need apply to this organism.

## Reaction sequence 1
(1) L-Leucine <=> 4-Methyl-2-oxopentanoate. L-Leucine + 2-Oxoglutarate <=> 4-Methyl-2-oxopentanoate + L-Glutamate (R01090, EC 2.6.1.42). Catalysed by branched-chain amino acid aminotransferase: Bcat (110992860).
(2) 4-Methyl-2-oxopentanoate + Enzyme N6-(lipoyl)lysine => [Dihydrolipoyllysine-residue (2-methylpropanoyl)transferase] S-(3-methylbutanoyl)dihydrolipoyllysine. 4-Methyl-2-oxopentanoate + Thiamin diphosphate <=> 3-Methyl-1-hydroxybutyl-ThPP + CO2 (R07601, EC 1.2.4.4). Catalysed by 2-oxoisovalerate dehydrogenase E1 component subunit alpha: BckdhA (110999699); 2-oxoisovalerate dehydrogenase E1 component subunit beta: BckdhB (111002787). Then: 3-Methyl-1-hydroxybutyl-ThPP + Enzyme N6-(lipoyl)lysine <=> [Dihydrolipoyllysine-residue (2-methylpropanoyl)transferase] S-(3-methylbutanoyl)dihydrolipoyllysine + Thiamin diphosphate (R07602, EC 1.2.4.4). Catalysed by 2-oxoisovalerate dehydrogenase E1 component subunit alpha: BckdhA; 2-oxoisovalerate dehydrogenase E1 component subunit beta: BckdhB.
(3) [Dihydrolipoyllysine-residue (2-methylpropanoyl)transferase] S-(3-methylbutanoyl)dihydrolipoyllysine => 3-Methylbutanoyl-CoA + Enzyme N6-(dihydrolipoyl)lysine. 3-Methylbutanoyl-CoA + Enzyme N6-(dihydrolipoyl)lysine <=> CoA + [Dihydrolipoyllysine-residue (2-methylpropanoyl)transferase] S-(3-methylbutanoyl)dihydrolipoyllysine (R04097, EC 2.3.1.168). Catalysed by 2-oxoisovalerate dehydrogenase E2 component (dihydrolipoyl transacylase): Dbct (110994679).
(4) Enzyme N6-(dihydrolipoyl)lysine => Enzyme N6-(lipoyl)lysine. Enzyme N6-(dihydrolipoyl)lysine + NAD+ <=> Enzyme N6-(lipoyl)lysine + NADH + H+ (R07618, EC 1.8.1.4). Catalysed by dihydrolipoyl dehydrogenase: DLDH (110996740).
(5) From the product of step 3: 3-Methylbutanoyl-CoA => 3-Methylcrotonyl-CoA. 3-Methylbutanoyl-CoA + FAD <=> 3-Methylcrotonyl-CoA + FADH2 (R04095, EC 1.3.8.4, 1.3.8.7). Catalysed by acyl-CoA dehydrogenase: Mcad (111000704); isovaleryl-CoA dehydrogenase: Ivd (110997917).
(6) 3-Methylcrotonyl-CoA => 3-Methylglutaconyl-CoA. ATP + 3-Methylcrotonyl-CoA + HCO3- <=> ADP + Orthophosphate + 3-Methylglutaconyl-CoA (R04138, EC 6.4.1.4). Catalysed by 3-methylcrotonyl-CoA carboxylase alpha subunit: Mccc1 (111004046); 3-methylcrotonyl-CoA carboxylase beta subunit: Mccc2 (110999931).
(7) 3-Methylglutaconyl-CoA <=> (S)-3-Hydroxy-3-methylglutaryl-CoA. (S)-3-Hydroxy-3-methylglutaryl-CoA <=> 3-Methylglutaconyl-CoA + H2O (R02085, EC 4.2.1.18). Catalysed by methylglutaconyl-CoA hydratase: 111002365.
(8) (S)-3-Hydroxy-3-methylglutaryl-CoA => Acetoacetate. (S)-3-Hydroxy-3-methylglutaryl-CoA <=> Acetyl-CoA + Acetoacetate (R01360, EC 4.1.3.4). Catalysed by hydroxymethylglutaryl-CoA lyase: Hmgc (110994858).

## Further reactions
- 3-Methyl-2-oxobutanoic acid + Thiamin diphosphate => 2-Methyl-1-hydroxypropyl-ThPP. 3-Methyl-2-oxobutanoic acid + Thiamin diphosphate <=> 2-Methyl-1-hydroxypropyl-ThPP + CO2 (R07599, EC 1.2.4.4). Catalysed by 2-oxoisovalerate dehydrogenase E1 component subunit alpha: BckdhA; 2-oxoisovalerate dehydrogenase E1 component subunit beta: BckdhB.
- 2-Methyl-1-hydroxypropyl-ThPP + Enzyme N6-(lipoyl)lysine <=> [Dihydrolipoyllysine-residue (2-methylpropanoyl)transferase] S-(2-methylpropanoyl)dihydrolipoyllysine + Thiamin diphosphate (R07600, EC 1.2.4.4). Catalysed by 2-oxoisovalerate dehydrogenase E1 component subunit alpha: BckdhA; 2-oxoisovalerate dehydrogenase E1 component subunit beta: BckdhB.
- (S)-3-Methyl-2-oxopentanoic acid + Thiamin diphosphate => 2-Methyl-1-hydroxybutyl-ThPP. (S)-3-Methyl-2-oxopentanoic acid + Thiamin diphosphate <=> 2-Methyl-1-hydroxybutyl-ThPP + CO2 (R07603, EC 1.2.4.4). Catalysed by 2-oxoisovalerate dehydrogenase E1 component subunit alpha: BckdhA; 2-oxoisovalerate dehydrogenase E1 component subunit beta: BckdhB.
- Enzyme N6-(lipoyl)lysine + 2-Methyl-1-hydroxybutyl-ThPP => [Dihydrolipoyllysine-residue (2-methylpropanoyl)transferase] S-(2-methylbutanoyl)dihydrolipoyllysine + Thiamin diphosphate. 2-Methyl-1-hydroxybutyl-ThPP + Enzyme N6-(lipoyl)lysine <=> [Dihydrolipoyllysine-residue (2-methylpropanoyl)transferase] S-(2-methylbutanoyl)dihydrolipoyllysine + Thiamin diphosphate (R07604, EC 1.2.4.4). Catalysed by 2-oxoisovalerate dehydrogenase E1 component subunit alpha: BckdhA; 2-oxoisovalerate dehydrogenase E1 component subunit beta: BckdhB.
- [Dihydrolipoyllysine-residue (2-methylpropanoyl)transferase] S-(2-methylbutanoyl)dihydrolipoyllysine => (S)-2-Methylbutanoyl-CoA + Enzyme N6-(dihydrolipoyl)lysine. (S)-2-Methylbutanoyl-CoA + Enzyme N6-(dihydrolipoyl)lysine <=> CoA + [Dihydrolipoyllysine-residue (2-methylpropanoyl)transferase] S-(2-methylbutanoyl)dihydrolipoyllysine (R03174, EC 2.3.1.168). Catalysed by 2-oxoisovalerate dehydrogenase E2 component (dihydrolipoyl transacylase): Dbct.
- (S)-2-Methylbutanoyl-CoA => 2-Methylbut-2-enoyl-CoA. (S)-2-Methylbutanoyl-CoA + Acceptor <=> 2-Methylbut-2-enoyl-CoA + Reduced acceptor (R03172, EC 1.3.8.1, 1.3.8.5, 1.3.8.7). Catalysed by butyryl-CoA dehydrogenase: Arc42 (110991435); acyl-CoA dehydrogenase: Mcad; short-chain 2-methylacyl-CoA dehydrogenase: Acade (111002788).
- 2-Methylbut-2-enoyl-CoA => (2S,3S)-3-Hydroxy-2-methylbutanoyl-CoA. (2S,3S)-3-Hydroxy-2-methylbutanoyl-CoA <=> 2-Methylbut-2-enoyl-CoA + H2O (R04204, EC 4.2.1.17). Catalysed by enoyl-CoA hydratase: Echs1 (110994734); enoyl-CoA hydratase / long-chain 3-hydroxyacyl-CoA dehydrogenase: Mtpalpha (110999633).
- (2S,3S)-3-Hydroxy-2-methylbutanoyl-CoA <=> 2-Methylacetoacetyl-CoA. (2S,3S)-3-Hydroxy-2-methylbutanoyl-CoA + NAD+ <=> 2-Methylacetoacetyl-CoA + NADH + H+ (R04203, EC 1.1.1.178, 1.1.1.35). Catalysed by 3-hydroxyacyl-CoA dehydrogenase: 110999114, 110999115; 3-hydroxyacyl-CoA dehydrogenase / 3-hydroxy-2-methylbutyryl-CoA dehydrogenase: 111000559, 110993036.
- 2-Methylacetoacetyl-CoA => Propanoyl-CoA + Acetyl-CoA. Propanoyl-CoA + Acetyl-CoA <=> CoA + 2-Methylacetoacetyl-CoA (R00927, EC 2.3.1.16). Catalysed by acetyl-CoA acyltransferase 2: yip2 (111000172), 111000181, 111000183; acetyl-CoA acyltransferase: Mtpbeta (111000376).
- Acetyl-CoA <=> Acetoacetyl-CoA. 2 Acetyl-CoA <=> CoA + Acetoacetyl-CoA (R00238, EC 2.3.1.16, 2.3.1.9). Catalysed by acetyl-CoA C-acetyltransferase: 110998281, Acat1 (110999309); acetyl-CoA acyltransferase 2: yip2, 111000181, 111000183; acetyl-CoA acyltransferase: Mtpbeta.
- Acetyl-CoA + Acetoacetyl-CoA => (S)-3-Hydroxy-3-methylglutaryl-CoA. (S)-3-Hydroxy-3-methylglutaryl-CoA + CoA <=> Acetyl-CoA + H2O + Acetoacetyl-CoA (R01978, EC 2.3.3.10). Catalysed by hydroxymethylglutaryl-CoA synthase: Hmg-s (110994444).
- [Dihydrolipoyllysine-residue (2-methylpropanoyl)transferase] S-(2-methylpropanoyl)dihydrolipoyllysine => 2-Methylpropanoyl-CoA + Enzyme N6-(dihydrolipoyl)lysine. 2-Methylpropanoyl-CoA + Enzyme N6-(dihydrolipoyl)lysine <=> CoA + [Dihydrolipoyllysine-residue (2-methylpropanoyl)transferase] S-(2-methylpropanoyl)dihydrolipoyllysine (R02662, EC 2.3.1.168). Catalysed by 2-oxoisovalerate dehydrogenase E2 component (dihydrolipoyl transacylase): Dbct.
- 2-Methylpropanoyl-CoA => 2-Methylprop-2-enoyl-CoA. 2-Methylpropanoyl-CoA + Acceptor <=> 2-Methylprop-2-enoyl-CoA + Reduced acceptor (R02661, EC 1.3.8.1, 1.3.8.5, 1.3.8.7). Catalysed by butyryl-CoA dehydrogenase: Arc42; acyl-CoA dehydrogenase: Mcad; short-chain 2-methylacyl-CoA dehydrogenase: Acade.
- 2-Methylprop-2-enoyl-CoA => (S)-3-Hydroxyisobutyryl-CoA. 2-Methylprop-2-enoyl-CoA + H2O <=> (S)-3-Hydroxyisobutyryl-CoA (R04224, EC 4.2.1.17). Catalysed by enoyl-CoA hydratase: Echs1; enoyl-CoA hydratase / long-chain 3-hydroxyacyl-CoA dehydrogenase: Mtpalpha.
- (S)-3-Hydroxyisobutyryl-CoA => (S)-3-Hydroxyisobutyrate. (S)-3-Hydroxyisobutyryl-CoA + H2O <=> CoA + (S)-3-Hydroxyisobutyrate (R05064, EC 3.1.2.4). Catalysed by 3-hydroxyisobutyryl-CoA hydrolase: Hibch (111004073).
- (S)-3-Hydroxyisobutyrate <=> (S)-Methylmalonate semialdehyde. (S)-3-Hydroxyisobutyrate + NAD+ <=> (S)-Methylmalonate semialdehyde + NADH + H+ (R05066, EC 1.1.1.31). Catalysed by 3-hydroxyisobutyrate/3-hydroxypropionate dehydrogenase: hibadh (111001538).
- (S)-Methylmalonate semialdehyde => Methylmalonate. (S)-Methylmalonate semialdehyde + NAD+ + H2O <=> Methylmalonate + NADH + H+ (R03869, EC 1.2.1.3). Catalysed by aldehyde dehydrogenase (NAD+): 111000584, 111003208, 111003209, 110992247, 110997655; aldehyde dehydrogenase family 7 member A1: Aldh7A1 (110996914).
- Methylmalonate => (R)-Methylmalonyl-CoA. Methylmalonate + CoA + ATP <=> (R)-Methylmalonyl-CoA + AMP + Diphosphate (R03383, EC 6.2.1.-). Catalysed by malonyl-CoA/methylmalonyl-CoA synthetase: Acsf3 (111000397).
- 3-Methylcrotonyl-CoA <=> 3-Hydroxyisovaleryl-CoA. 3-Hydroxyisovaleryl-CoA <=> 3-Methylcrotonyl-CoA + H2O (R04137, EC 4.2.1.17). Catalysed by enoyl-CoA hydratase: Echs1; enoyl-CoA hydratase / long-chain 3-hydroxyacyl-CoA dehydrogenase: Mtpalpha.
- Acetoacetate <=> Acetoacetyl-CoA. Succinyl-CoA + Acetoacetate <=> Succinate + Acetoacetyl-CoA (R00410, EC 2.8.3.5). Catalysed by 3-oxoacid CoA-transferase: SCOT (110998493).
- L-Valine <=> 3-Methyl-2-oxobutanoic acid. L-Valine + 2-Oxoglutarate <=> 3-Methyl-2-oxobutanoic acid + L-Glutamate (R01214, EC 2.6.1.42). Catalysed by branched-chain amino acid aminotransferase: Bcat.
- (R)-3-Amino-2-methylpropanoate <=> 2-Methyl-3-oxopropanoate. (R)-3-Amino-2-methylpropanoate + Pyruvate <=> 2-Methyl-3-oxopropanoate + L-Alanine (R02050, EC 2.6.1.40). Catalysed by alanine-glyoxylate transaminase / (R)-3-amino-2-methylpropionate-pyruvate transaminase: 111003467.
- 2-Methyl-3-oxopropanoate => Propanoyl-CoA. 2-Methyl-3-oxopropanoate + CoA + NAD+ <=> Propanoyl-CoA + CO2 + NADH + H+ (R00922, EC 1.2.1.27). Catalysed by malonate-semialdehyde dehydrogenase (acetylating) / methylmalonate-semialdehyde dehydrogenase: 110996931.
- L-Isoleucine <=> (S)-3-Methyl-2-oxopentanoic acid. L-Isoleucine + 2-Oxoglutarate <=> (S)-3-Methyl-2-oxopentanoic acid + L-Glutamate (R02199, EC 2.6.1.42). Catalysed by branched-chain amino acid aminotransferase: Bcat.
- L-3-Aminoisobutanoate <=> (S)-Methylmalonate semialdehyde. L-3-Aminoisobutanoate + 2-Oxoglutarate <=> (S)-Methylmalonate semialdehyde + L-Glutamate (R04188, EC 2.6.1.22). Catalysed by 4-aminobutyrate aminotransferase / (S)-3-amino-2-methylpropionate transaminase: Gabat (110992699).

Name of this pathway: Valine, leucine and isoleucine degradation - Pieris rapae (cabbage white)
KEGG pathway prap00280
Class: Metabolism > Amino acid metabolism

## Modules complete in this genome
- Leucine degradation, leucine => acetoacetate + acetyl-CoA (M00036)
